A KEGG organism pathway
Organism: Amygdalobacter indicium (Prokaryotes > Bacteria > Clostridia > Amygdalobacter)
The steps and any description are KEGG's general ones. This genome's genes are matched to them by orthology.
Only part of this genome's gene assignments is listed here.

[Reaction sequence 1 (genes listed for only part of it)]
(1) D-Ribulose 5-phosphate + Formaldehyde => D-arabino-Hex-3-ulose 6-phosphate. Reaction R05338.
(2) D-arabino-Hex-3-ulose 6-phosphate => D-Fructose 6-phosphate. Reaction R05339.
(3) D-Fructose 6-phosphate => D-Fructose 1,6-bisphosphate. ATP + D-Fructose 6-phosphate <=> ADP + D-Fructose 1,6-bisphosphate (R00756, EC 2.7.1.11). Catalysed by 6-phosphofructokinase 1: pfkA (PYS61_05285); ATP-dependent phosphofructokinase / diphosphate-dependent phosphofructokinase: PYS61_02085.
(4) D-Fructose 1,6-bisphosphate <=> D-Glyceraldehyde 3-phosphate. D-Fructose 1,6-bisphosphate <=> Glycerone phosphate + D-Glyceraldehyde 3-phosphate (R01068, EC 4.1.2.13). Catalysed by fructose-bisphosphate aldolase, class II: PYS61_00415.

[Further reactions]
- Glycine => L-Serine. 5,10-Methylenetetrahydrofolate + Glycine + H2O <=> Tetrahydrofolate + L-Serine (R00945, EC 2.1.2.1). Catalysed by glycine hydroxymethyltransferase: PYS61_02840.
- 2-Phospho-D-glycerate <=> Phosphoenolpyruvate. 2-Phospho-D-glycerate <=> Phosphoenolpyruvate + H2O (R00658, EC 4.2.1.11). Catalysed by enolase 1/2/3: eno (PYS61_01415).
- Acetate <=> Acetyl phosphate. ATP + Acetate <=> ADP + Acetyl phosphate (R00315, EC 2.7.2.1). Catalysed by acetate kinase: PYS61_02265.
- Acetyl phosphate <=> Acetyl-CoA. Acetyl-CoA + Orthophosphate <=> CoA + Acetyl phosphate (R00230, EC 2.3.1.8). Catalysed by phosphate acetyltransferase: pta (PYS61_02260).
- 3-Phospho-D-glycerate => 3-Phosphonooxypyruvate. 3-Phospho-D-glycerate + NAD+ <=> 3-Phosphonooxypyruvate + NADH + H+ (R01513, EC 1.1.1.95). Catalysed by D-3-phosphoglycerate dehydrogenase / 2-oxoglutarate reductase: PYS61_00980.
- L-Serine => 5,10-Methylenetetrahydromethanopterin. L-Serine + 5,6,7,8-Tetrahydromethanopterin <=> 5,10-Methylenetetrahydromethanopterin + Glycine + H2O (R09099, EC 2.1.2.1). Catalysed by glycine hydroxymethyltransferase: PYS61_02840.
- 2-Phospho-D-glycerate <=> 3-Phospho-D-glycerate (R01518, EC 5.4.2.11). Catalysed by 2,3-bisphosphoglycerate-dependent phosphoglycerate mutase: gpmA (PYS61_01875).

The pathway described above: Methane metabolism - Amygdalobacter indicium
KEGG pathway aim00680
Class: Metabolism > Energy metabolism
